Pathway: Aminobenzoate degradation - Beta proteobacterium CB
KEGG pathway bprc00627
Organism: Beta proteobacterium CB (Prokaryotes > Bacteria > Betaproteobacteria > unclassified Betaproteobacteria)
Genes are placed on KEGG's reference pathway by orthology. The organism may not use every step.
Only part of this genome's gene assignments is listed here.
Class: Metabolism > Xenobiotics biodegradation and metabolism

[Reactions]
* Crotonoyl-CoA => (S)-3-Hydroxybutanoyl-CoA. (S)-3-Hydroxybutanoyl-CoA <=> Crotonoyl-CoA + H2O (R03026, EC 4.2.1.17). Catalysed by enoyl-CoA hydratase: D521_0154.
